Organism: Filimonas lacunae. Proteins placed by automatic annotation (unreviewed entries).

Member: 3-deoxy-8-phosphooctulonate synthase (EC 2.5.1.55). Genes: SAMN05421788_11252 (A0A173MLB4)
  D-arabinose 5-phosphate + phosphoenolpyruvate + H2O = 3-deoxy-alpha-D-manno-2-octulosonate-8-phosphate + phosphate [RHEA:14053]

Pathway: lipopolysaccharide biosynthesis (bacterial outer membrane biogenesis) in Filimonas lacunae.
